CTP biosynthesis via salvage pathway in Coffea canephora

Class: Pyrimidine metabolism. Proteins placed by automatic annotation (unreviewed entries).

Sub-pathway: CTP from cytidine
Step 1 of 3: uridine/cytidine kinase (EC 2.7.1.48). Genes: GSCOC_T00019069001 (A0A068V7Z5)
  uridine + ATP = UMP + ADP + H(+) [RHEA:16825]
  cytidine + ATP = CMP + ADP + H(+) [RHEA:24674]
Step 1 of 3: uridine/cytidine kinase (EC 2.7.1.48). Genes: GSCOC_T00038694001 (A0A068UZK4)
  cytidine + ATP = CMP + ADP + H(+) [RHEA:24674]
  uridine + ATP = UMP + ADP + H(+) [RHEA:16825]
